# Bordetella parapertussis I457

Carbohydrate-active enzymes of this genome, by CAZy family (locus or protein name [GenBank protein]).
Taxonomy ID: 519
Lineage: cellular organisms; Bacteria; Pseudomonadati; Pseudomonadota; Betaproteobacteria; Burkholderiales; Alcaligenaceae; Bordetella
Glycoside Hydrolases (GH) in 15 proteins; GlycosylTransferases (GT) in 38 proteins; Carbohydrate Esterases (CE) in 3 proteins; Carbohydrate-Binding Modules (CBM) in 5 proteins

GH3 (1): FYB06_09000 (NagZ) [QGC82750.1]
GH23 (2): FYB06_01045 [QGC81343.1]; FYB06_05890 [QGC82211.1]
GH23+CBM50+CBM50 (1): FYB06_19560 [QGC84629.1]
GH31 (1): FYB06_18960 [QGC84525.1]
GH73 (1): FYB06_07615 (FlgJ) [QGC82511.1]
GH77 (1): FYB06_14795 (MalQ) [QGC83763.1]
GH102 (1): FYB06_21130 [QGC84919.1]
GH103 (2): FYB06_16170 [QGC84004.1]; FYB06_15875 (MltB) [QGC83953.1]
GHnc (3): FYB06_12230 [QGC83329.1]; FYB06_20580 [QGC84819.1]; FYB06_07940 (MltG) [QGC82569.1]
GT1 (1): FYB06_02465 [QGC81607.1]
GT2 (5): FYB06_18290 [QGC84403.1]; FYB06_08705 [QGC82702.1]; FYB06_11825 (PgaC) [QGC83260.1]; FYB06_19495 [QGC84617.1]; FYB06_15130 [QGC83823.1]
GT4 (16): FYB06_04055 [QGC81887.1]; FYB06_08710 [QGC82703.1]; FYB06_00770 [QGC81292.1]; FYB06_21500 [QGC84987.1]; FYB06_01110 [QGC81356.1]; FYB06_00705 [QGC81281.1]; FYB06_04045 [QGC81885.1]; FYB06_00750 [QGC85179.1]; FYB06_00465 [QGC81235.1]; FYB06_08725 [QGC82706.1]; FYB06_04065 [QGC81889.1]; FYB06_01005 [QGC81336.1]; FYB06_15110 [QGC83819.1]; FYB06_04060 [QGC81888.1]; FYB06_00785 [QGC81295.1]; FYB06_08695 [QGC82700.1]
GT5 (1): FYB06_14755 (GlgA) [QGC83761.1]
GT9 (2): FYB06_00810 (WaaC) [QGC81300.1]; FYB06_08740 [QGC82709.1]
GT19 (1): FYB06_07850 (LpxB) [QGC82554.1]
GT28 (1): FYB06_19090 (MurG) [QGC84550.1]
GT30 (1): FYB06_00815 [QGC81301.1]
GT51 (3): FYB06_00380 [QGC81219.1]; FYB06_08310 [QGC82631.1]; FYB06_20010 (MtgA) [QGC84712.1]
GT104 (1): FYB06_12210 (EarP) [QGC83325.1]
GT119 (2): FYB06_19095 (FtsW) [QGC84551.1]; FYB06_20645 (RodA) [QGC84831.1]
GT121 (1): FYB06_17670 [QGC84286.1]
GTnc (3): FYB06_00680 [QGC81276.1]; FYB06_00745 [QGC81288.1]; FYB06_17675 [QGC84287.1]
CE4 (1): FYB06_03515 [QGC81791.1]
CE4+GH153 (1): FYB06_11830 (PgaB) [QGC83261.1]
CE11 (1): FYB06_19060 [QGC84544.1]
CBM48+GH13 (1): FYB06_14770 (GlgB) [QGC83762.1]
CBM50 (3): FYB06_02575 (LysM) [QGC81624.1]; FYB06_00115 [QGC81168.1]; FYB06_15560 [QGC83895.1]